Organism: Marinobacter gudaonensis. Proteins placed by automatic annotation (unreviewed entries).

Member: S-methyl-5'-thioinosine phosphorylase (EC 2.4.2.44). Genes: SAMN04488073_0804 (A0A1I6GH63)
  S-methyl-5'-thioinosine + phosphate = 5-(methylsulfanyl)-alpha-D-ribose 1-phosphate + hypoxanthine [RHEA:30643]

Pathway: purine nucleoside salvage (purine metabolism) in Marinobacter gudaonensis.
